Type IV secretion system in Rhodobiaceae bacterium SMS8

Genome GCA_003330885.1 (Alphaproteobacteria); 2 of 18 orthologous groups present.

- VirD4, Type IV secretion/DNA transfer system ATPase VirD4/TraG/TraD (COG3505): RHODOSMS8_02454 (AWZ01978.1, 761 aa)
- TraF, Type IV secretion/DNA transfer system protease TraF (COG4959): RHODOSMS8_02914 (AWZ02428.1, 238 aa)
Not found in this genome: VirB1 (COG6031), VirB2 (COG3838), VirB3 (COG3702), VirB4 (COG3451), VirB5 (COG6032), VirB6 (COG3704), VirB7 (COG6033), VirB8 (COG3736), VirB9 (COG3504), VirB10 (COG2948), VirB11 (COG0630), VirD2 (COG3843), VirJ (COG3946), TrbD (COG5268), TrbF (COG3701), TrbL (COG3846)
